Oxidative phosphorylation in Sphingomonas zeae

Class: Energy metabolism. Proteins placed by automatic annotation (unreviewed entries).

Member: cytochrome-c oxidase (EC 7.1.1.9). Genes: ctaD (HP438_06200, A0A7Y6EGL4), ctaD (HP438_16535, A0A7Y6EIQ2)
  4 Fe(II)-[cytochrome c] + O2 + 8 H(+)(in) = 4 Fe(III)-[cytochrome c] + 2 H2O + 4 H(+)(out) [RHEA:11436]
